Organism: Pedobacter roseus. Proteins placed by automatic annotation (unreviewed entries).

Sub-pathway: XMP from IMP
Step 1 of 1: IMP dehydrogenase (EC 1.1.1.205). Genes: guaB (H9L23_12910, A0A7G9QNJ0)
  IMP + NAD(+) + H2O = XMP + NADH + H(+) [RHEA:11708]

Pathway: XMP biosynthesis via de novo pathway (purine metabolism) in Pedobacter roseus.
